# Maleylacetoacetate Isomerase Deficiency

Organism: Mus musculus
Source: Rat Genome Database disease ontology annotations
Evidence codes: ISO sequence orthology

A disease characterized by mild elevations in succinylacetone in blood and urine, usually identified by newborn screening. (OMIM)

Genes annotated directly (1):
- Gstz1 (glutathione transferase zeta 1 (maleylacetoacetate isomerase)): ISO from OMIM; ISO from ClinVar PMID:25741868

Identifier: DOID:9007857
Synonyms: BENIGN HYPERSUCCINYLACETONEMIA; BHSA; GSTZ1-RELATED CONDITION; MAAID; MAAI DEFICIENCY; MHSA
Parent terms: is a amino acid metabolic disorder
